One subsystem of EMBL GEMs Marinospirillum insulare DSM 21763, a genome-scale metabolic model of Marinospirillum insulare DSM 21763: 3 reactions and 1 gene.
The model file names no subsystems; reactions are grouped by the subsystem or pathway that their identifiers have in BiGG, VMH, KEGG or MetaCyc, so a group may be only a fragment of its pathway.

reaction | equation | compartment | EC | gene rule | PMID
Glyoxalate carboligase | 2 Glyoxylate + H+ → CO2 + 2 Hydroxy 3 oxopropanoate | cytosol | 4.1.1.47 | - | -
2 hydroxy 3 oxopropionate reductase  NAD | (R)-Glycerate + NAD+ ⇌ H+ + NADH + 2 Hydroxy 3 oxopropanoate | cytosol | 1.1.1, 1.1.1.60 | WP_027851418.1 | -
Inositol catabolic reactions  lumped | ATP + 2-Inosose → ADP + Dihydroxyacetone phosphate + 2 H+ + Malonate semialdehyde | cytosol | - | - | -

Subsystem: Carbohydrates and related molecules